Organism: Aquabacter spiritensis. Proteins placed by automatic annotation (unreviewed entries).

Sub-pathway: protoheme from protoporphyrin-IX
Step 1 of 1: protoporphyrin ferrochelatase (EC 4.98.1.1); coproporphyrin ferrochelatase (EC 4.99.1.9). Genes: hemH (EDC64_102385, A0A4R3M1C1)
  heme b + 2 H(+) = protoporphyrin IX + Fe(2+) [RHEA:22584]
  Fe-coproporphyrin III + 2 H(+) = coproporphyrin III + Fe(2+) [RHEA:49572]

Pathway: protoheme biosynthesis (porphyrin-containing compound metabolism) in Aquabacter spiritensis.
